beta-Alanine metabolism in Jingyaoa shaoxingensis
Subsystem of 2763671.3 (emmamglass/ProbioticsAndWomensHealth), a genome-scale metabolic model of Jingyaoa shaoxingensis. It holds 4 reactions and 4 genes.
The model file names no subsystems; reactions are grouped by the subsystem or pathway that their identifiers have in BiGG, VMH, KEGG or MetaCyc, so a group may be only a fragment of its pathway.
Gene identifiers with a prefix, such as blab:EYS05_02130, appear to be sequence matches in KEGG and can belong to other species.

reaction | equation | compartment | EC | gene rule | PMID
3-aminopropanal:NAD+ oxidoreductase | 3-Aminopropanal + H2O + NAD ⇌ beta-Alanine + NADH + 2 H+ | cytosol | 1.2.1.-, 1.2.1.19, 1.2.1.3 | blab:EYS05_02130 | -
Beta-Alanine:2-Oxoglutarate Aminotransferase | 2-Oxoglutarate + beta-Alanine ⇌ L-Glutamate + 3-Oxopropanoate | cytosol | 2.6.1.19, 2.6.1.55 | - | -
Propanoyl-Coa:(Acceptor) 2,3-Oxidoreductase | Acrylyl-CoA + FADH2 → Propionyl-CoA + FAD | cytosol | 1.3.99.3 | psyt:DSAG12_01122 or dalk:DSCA_58830 | -
Malonyl-CoA Decarboxylase | H+ + Malonyl-CoA → CO2 + Acetyl-CoA | cytosol | 4.1.1.9 | sme:SMa0151 | -